Phospholipid biosynthesis in Aminomonas paucivorans DSM 12260

Genome GCF_000165795.1 (Synergistota); 6 of 8 orthologous groups present.

- PlsC, 1-acyl-sn-glycerol-3-phosphate acyltransferase (COG0204; EC 2.3.1.51): APAU_RS06025 (WP_040345747.1, 215 aa), APAU_RS10080 (WP_006301641.1, 208 aa)
- CdsA, CDP-diglyceride synthetase (COG0575; EC 2.7.7.41): APAU_RS07150 (WP_232207702.1, 259 aa)
- Cls, Phosphatidylserine/phosphatidylglycerophosphate/cardiolipin synthase (COG1502; EC 2.7.8.8): APAU_RS01590 (WP_006299905.1, 545 aa)
- Psd, Phosphatidylserine decarboxylase (COG0688; EC 4.1.1.65): APAU_RS01895 (WP_006299965.1, 206 aa)
- PgsA, Phosphatidylglycerophosphate synthase (COG0558; EC 2.7.8.5): APAU_RS05130 (WP_006300641.1, 181 aa)
- PgpA, Phosphatidylglycerophosphatase A (COG1267; EC 3.1.3.27): APAU_RS02985 (WP_006300197.1, 169 aa)
Not found in this genome: PlsB (COG2937), PgpB (COG0671)
